Pathway: Xylene degradation - Isoptericola variabilis
KEGG pathway iva00622
Organism: Isoptericola variabilis (Prokaryotes > Bacteria > Actinomycetota > Isoptericola)
Projected from a reference pathway through KEGG orthologs, so not all of it need apply to this organism.
Class: Metabolism > Xenobiotics biodegradation and metabolism

## Reactions
4-Methylcatechol => 2-Hydroxy-5-methyl-cis,cis-muconic semialdehyde. 4-Methylcatechol + Oxygen <=> 2-Hydroxy-5-methyl-cis,cis-muconic semialdehyde (R05295, EC 1.13.11.2). Catalysed by catechol 2,3-dioxygenase: Isova_1091.
2,3-Dihydroxytoluene => 2-Hydroxy-6-keto-2,4-heptadienoate. 2,3-Dihydroxytoluene + Oxygen <=> 2-Hydroxy-6-keto-2,4-heptadienoate (R04089, EC 1.13.11.2). Catalysed by catechol 2,3-dioxygenase: Isova_1091.
